One subsystem of 28045.6 (emmamglass/ProbioticsAndWomensHealth), a genome-scale metabolic model of Mycobacterium celatum: 10 reactions and 12 genes.
The model file names no subsystems; reactions are grouped by the subsystem or pathway that their identifiers have in BiGG, VMH, KEGG or MetaCyc, so a group may be only a fragment of its pathway.
The model names genes by KEGG entries, such as vil:CFK37_11325. These are probably homologs, not this organism's own genes.

1. 5-amino-6-(5-phosphoribitylamino)uracil phosphatase, EC 3.1.3.-, 3.1.3.104
   5-Amino-6--5-phosphoribitylaminouracil + H2O -> Phosphate + 4--1-D-Ribitylamino-5-aminouracil  (cytosol)
   Genes: vil:CFK37_11325 or erm:EYR00_04730 or thep:DYI95_000730

2. 5-amino-6-(D-ribitylamino)uracil butanedionetransferase, EC 2.5.1.78
   4--1-D-Ribitylamino-5-aminouracil + 3-4-dihydroxy-2-butanone4-phosphate -> 6-7-Dimethyl-8--1-D-ribityllumazine + 2 H2O + Phosphate + H+  (cytosol)
   Genes: mxe:MYXE_29010

3. 6,7-Dimethyl-8-(1-D-ribityl)lumazine:6,7-dimethyl-8-(1-D-ribityl), EC 2.5.1.9
   H+ + 2 6-7-Dimethyl-8--1-D-ribityllumazine -> Riboflavin + 4--1-D-Ribitylamino-5-aminouracil  (cytosol)
   Genes: mxe:MYXE_29030

4. ATP:riboflavin 5'-phosphotransferase, EC 2.7.1.26
   ATP + Riboflavin <-> ADP + FMN  (cytosol)
   Genes: mmal:CKJ54_16480 or sbr:SY1_23010

5. ATP:FMN adenylyltransferase, EC 2.7.7.2
   ATP + FMN -> PPi + FAD  (cytosol)
   Genes: mig:Metig_0700 or mmal:CKJ54_16480 or sbr:SY1_23010

6. Fmn Hydrolase, EC 3.1.3.-, 3.1.3.102, 3.1.3.2
   H2O + FMN -> Phosphate + H+ + Riboflavin  (cytosol)
   Genes: erm:EYR00_04730

7. 5-Amino-6-(5-Phosphoribitylamino)Uracil:Nadp+ 1'-Oxidoreductase, EC 1.1.1.193
   NADP + 5-Amino-6--5-phosphoribitylaminouracil <-> NADPH + H+ + 5-Amino-6--5-phosphoribosylaminouracil  (cytosol)
   Genes: mxe:MYXE_29060 or sco:SCO6058

8. GTP 7,8-8,9-dihydrolase (diphosphate-forming), EC 3.5.4.25
   3 H2O + GTP -> PPi + Formate + 3 H+ + 2,5-Diamino-6-(5'-phosphoribosylamino)-4-pyrimidineone  (cytosol)
   Genes: arn:CGK93_10245 or mhad:B586_13460

9. 2,5-Diamino-6-hydroxy-4-(5-phosphoribosylamino)-pyrimidine 2-aminohydrolase, EC 3.5.4.26
   2,5-Diamino-6-(5'-phosphoribosylamino)-4-pyrimidineone + H2O + H+ -> 5-Amino-6--5-phosphoribosylaminouracil + NH3  (cytosol)
   Genes: mxe:MYXE_29060

10. 3,4-Dihydroxy-2-butanone 4-phosphate synthase, EC 4.1.99.12
   D-Ribulose5-phosphate -> Formate + H+ + 3-4-dihydroxy-2-butanone4-phosphate  (cytosol)
   Genes: mhad:B586_13460

Subsystem: Riboflavin metabolism